Organism: Muntiacus reevesi. Proteins placed by automatic annotation (unreviewed entries).

Sub-pathway: D-ribose 5-phosphate from beta-D-ribopyranose
Step 2 of 2: ribokinase (EC 2.7.1.15). Genes: RBKS (FD755_007508, A0A5J5MHR6)
  D-ribose + ATP = D-ribose 5-phosphate + ADP + H(+) [RHEA:13697]

Pathway: D-ribose degradation (carbohydrate metabolism) in Muntiacus reevesi.
